# Nucleotide metabolism > purines > ribonucleotide (RN) anabolism > N-succinyl 5-aminoimidazole-4-carboxamide RN synthase

Organism: Chondrus crispus
Source: MapMan bin assignment (Mercator4 X4, Ensembl Plants 39)

Genes assigned to this bin (1):
- CHC_T00009497001 (fusion protein of phosphoribosylaminoimidazole carboxylase and phosphoribosylaminoimidazole-succinocarboxamide synthase, chloroplast or mitochondrial precursor)

Identifier: 6.1.1.7
Parent bin: Nucleotide metabolism > purines > ribonucleotide (RN) anabolism
